Alzheimer's disease
Organism: Canis familiaris. WikiPathways WP5124.
This pathway was inferred from Homo sapiens pathway WP5124.gpml (WP5124_r142379) with a 92.0% conversion rate.
Classified as: disease pathway; Alzheimer's disease; neuron; Alzheimer's disease pathway

This pathway displays current genes, proteolytic events and other processes associated with the progression of Alzheimer's disease. Note: mitochondrial associated genes Cx I through Cx V are not currently included, as these correspond to over a hundred distinct factors. 

Adapted from KEGG.

How the pathway is wired (the order is not curated; it follows the arrows of the diagram):
1. APP leads to APP (dashed line)
2. APP leads to APP [neuron] (catalysed by (PSENEN, PSEN1, NCSTN, APH1A, PSEN2, APH1B); dashed line)
3. MAPT [neuron] is converted to Neurofibrillary tangles [neuron]
4. Neurofibrillary tangles [neuron] inhibits Cx I [mitochondria]
5. APP -- NAE1 [neuron]
6. APP -- APBB1 [neuron]
7. APP inhibits GAPDH [neuron]
8. APP leads to APP [neuron] + APP (catalysed by BACE1 [neuron]; dashed line)
9. NAE1 [neuron] leads to [Apoptosis] [neuron] (dashed line)
10. APBB1 [neuron] leads to [APP processing] [neuron] (dashed line)
11. GAPDH [neuron] leads to Decreased energy production? [neuron] (dashed line)
12. APP [neuron] leads to Amyloid beta (beta-amyloid protein 40, beta-amyloid protein 42) (dashed line)
13. APP [neuron] leads to APP intracellular domain [neuron] (catalysed by (PSENEN, PSEN1, NCSTN, APH1A, PSEN2, APH1B); dashed line)
14. Amyloid beta (beta-amyloid protein 40, beta-amyloid protein 42) leads to Oligomeric intracellular AB (beta-amyloid protein 40, beta-amyloid protein 42) (dashed line)
15. Amyloid beta (beta-amyloid protein 40, beta-amyloid protein 42) leads to Degradation (catalysed by IDE (itself inhibited by Sequestration of IDE), MME; dashed line)
16. Amyloid beta (beta-amyloid protein 40, beta-amyloid protein 42) leads to (LPL, APOE)
17. Amyloid beta (beta-amyloid protein 40, beta-amyloid protein 42) leads to Oligomeric amyloid beta (beta-amyloid protein 40, beta-amyloid protein 42) (dashed line)
18. Oligomeric intracellular AB (beta-amyloid protein 40, beta-amyloid protein 42) inhibits Cx IV [mitochondria]
19. Oligomeric intracellular AB (beta-amyloid protein 40, beta-amyloid protein 42) inhibits HSD17B10 [mitochondria]
20. Oligomeric intracellular AB (beta-amyloid protein 40, beta-amyloid protein 42) is converted to PPID [mitochondria]
21. Cx IV [mitochondria] leads to ATP depletion; Fall in mitochondrial membrane potential; Increased ROS (dashed line)
22. ATP depletion; Fall in mitochondrial membrane potential; Increased ROS leads to Cell death [neuron] (dashed line)
23. HSD17B10 [mitochondria] leads to ATP depletion; Fall in mitochondrial membrane potential; Increased ROS (dashed line)
24. (LPL, APOE) leads to LRP1 (PMID 30741722)
25. LRP1 leads to Concentrated into endosome/lysosome [neuron] (dashed line)
26. Concentrated into endosome/lysosome [neuron] leads to AB aggregation [neuron]
27. Oligomeric amyloid beta (beta-amyloid protein 40, beta-amyloid protein 42) leads to (FAS, TNFRSF1A)
28. Oligomeric amyloid beta (beta-amyloid protein 40, beta-amyloid protein 42) leads to GPCR
29. Oligomeric amyloid beta (beta-amyloid protein 40, beta-amyloid protein 42) leads to Aggr. amyloid
30. Oligomeric amyloid beta (beta-amyloid protein 40, beta-amyloid protein 42) leads to GRIN1:GRIN2A:GRIN2B:GRIN2C:GRIN2D complex
31. Oligomeric amyloid beta (beta-amyloid protein 40, beta-amyloid protein 42) leads to CACNA1C:CACNA1D:CACNA1F:CACNA1S complex
32. Oligomeric amyloid beta (beta-amyloid protein 40, beta-amyloid protein 42) leads to Senile plaque (dashed line)
33. Oligomeric amyloid beta (beta-amyloid protein 40, beta-amyloid protein 42) leads to CHRNA7 [neuron]
34. Oligomeric amyloid beta (beta-amyloid protein 40, beta-amyloid protein 42) leads to (DKK1, DKK2, DKK4) (dashed line)
35. Oligomeric amyloid beta (beta-amyloid protein 40, beta-amyloid protein 42) leads to AGER [neuron]
36. Oligomeric amyloid beta (beta-amyloid protein 40, beta-amyloid protein 42) leads to Hydrogen peroxide (also taking part, side not shown in the drawing: Fe²⁺, Cu⁺)
37. (FAS, TNFRSF1A) leads to FADD [neuron]
38. FADD [neuron] leads to CASP8 [neuron]
39. CASP8 [neuron] leads to BID [neuron]
40. CASP8 [neuron] leads to CASP3 [neuron]
41. CASP3 [neuron] leads to Cell death [neuron] (dashed line)
42. GPCR leads to GNAQ [neuron]
43. GNAQ [neuron] leads to (PLCB1, PLCB2, PLCB3, PLCB4)
44. (PLCB1, PLCB2, PLCB3, PLCB4) leads to IP3 [neuron]
45. IP3 [neuron] leads to (ITPR1, ITPR2, ITPR3)
46. (ITPR1, ITPR2, ITPR3) leads to Ca²⁺ [neuron]
47. Ca²⁺ [neuron] leads to Ca²⁺ [mitochondria] (catalysed by MCU [mitochondria]; dashed line)
48. Ca²⁺ [neuron] leads to (CALM1 (CALM2), CALM2, CALM3, CALML3 (LOC102153034), CALML5, CALML4, CALML6)
49. Ca²⁺ [neuron] leads to (MAPK1, MAPK3) (dashed line)
50. Ca²⁺ [neuron] leads to PPP3CA:PPP3CB:PPP3CC:PPP3R1:PPP3R2 complex
51. Ca²⁺ [neuron] leads to (CAPN1, CAPN2)
52. Ca²⁺ [neuron] leads to NOS1 [neuron]
53. (CALM1 (CALM2), CALM2, CALM3, CALML3 (LOC102153034), CALML5, CALML4, CALML6) leads to (PPP3CA, PPP3CB, PPP3CC, PPP3R1, PPP3R2)
54. (PPP3CA, PPP3CB, PPP3CC, PPP3R1, PPP3R2) leads to BAD {P} [neuron]
55. (MAPK1, MAPK3) leads to CASP3 [neuron]
56. PPP3CA:PPP3CB:PPP3CC:PPP3R1:PPP3R2 complex leads to GSK3B [neuron]
57. GSK3B [neuron] leads to MAPT {P} [neuron] (PMID 27807401)
58. MAPT {P} [neuron] leads to (Tau-p)n [neuron] (dashed line)
59. (Tau-p)n [neuron] leads to Paired helical filaments [neuron] (dashed line)
60. (Tau-p)n [neuron] inhibits Microtubule (TUBA1B, TUBA3E, TUBA3D (LOC608051), PEX26 (TUBA8), TUBA4A, TUBA3C, TUBA1A, TUBAL3, TUBA1C, TCF25 (TUBB3), TUBB4A, TUBB4B, TUBB, TUBB8, TUBB2B (LOC478702), TUBB2A, TUBB1, TUBB6)
61. Paired helical filaments [neuron] leads to Neurofibrillary tangles [neuron] (dashed line)
62. Neurofibrillary tangles [neuron] leads to Cell death [neuron] (dashed line)
63. NOS1 [neuron] leads to NO [neuron]
64. NO [neuron] leads to ONOO- [neuron]
65. ONOO- [neuron] leads to Mitochondrial dysfunction ([Protein oxidation], [Apoptosis], [DNA damage], [Inflammation], [Lipid peroxidation]) (dashed line)
66. Mitochondrial dysfunction ([Protein oxidation], [Apoptosis], [DNA damage], [Inflammation], [Lipid peroxidation]) leads to Cell death [neuron] (dashed line)
67. GRIN1:GRIN2A:GRIN2B:GRIN2C:GRIN2D complex catalyses GRIN2D [neuron]
68. Senile plaque leads to cell
69. (DKK1, DKK2, DKK4) inhibits Wnt (WNT3A, WNT7A, WNT11, WNT1, WNT5B, WNT2, WNT2B, WNT6, WNT5A, WNT16, WNT4, WNT3, WNT10B, WNT7B, WNT10A) (PMID 27807401)
70. Wnt (WNT3A, WNT7A, WNT11, WNT1, WNT5B, WNT2, WNT2B, WNT6, WNT5A, WNT16, WNT4, WNT3, WNT10B, WNT7B, WNT10A) leads to (FZD3, FZD8, LRP5, FZD10, FZD7, FZD4 (SFRP4), FZD1, LRP6, FZD6, FZD5, FZD9, FZD2)
71. (FZD3, FZD8, LRP5, FZD10, FZD7, FZD4 (SFRP4), FZD1, LRP6, FZD6, FZD5, FZD9, FZD2) leads to DVL3:FRAT1:CSNK1E:DVL2:DVL1:FRAT2:TPTEP2-CSNK1E complex
72. DVL3:FRAT1:CSNK1E:DVL2:DVL1:FRAT2:TPTEP2-CSNK1E complex inhibits GSK3B [neuron]
73. GSK3B [neuron] leads to MAPT {P} [neuron]
74. GSK3B [neuron] inhibits CTNNB1 {P at Thr41, P at Ser33, P at Ser37} [neuron]
75. AGER [neuron] leads to (NRAS, KRAS, HRAS)
76. AGER [neuron] leads to (CYBB, NOX1, NOX4)
77. (NRAS, KRAS, HRAS) leads to (RAF1, ARAF, BRAF)
78. (RAF1, ARAF, BRAF) leads to (MAP2K1 {P at Ser222, P at Ser218}, MAP2K2 {P at Ser226, P at Ser222})
79. (MAP2K1 {P at Ser222, P at Ser218}, MAP2K2 {P at Ser226, P at Ser222}) leads to (MAPK1 {P at Thr185, P at Tyr187}, MAPK3 {P at Tyr204, P at Thr202})
80. (MAPK1 {P at Thr185, P at Tyr187}, MAPK3 {P at Tyr204, P at Thr202}) leads to (NFKB1, RELA)
81. (NFKB1, RELA) leads to (NOS2, TNF, IL1A, IL1B, PTGS2, IL6, CSF1)
82. (NOS2, TNF, IL1A, IL1B, PTGS2, IL6, CSF1) leads to Reduction in LTP [neuron]
83. (CYBB, NOX1, NOX4) leads to Superoxide [neuron]
84. Superoxide [neuron] leads to (NFKB1, RELA)
85. Hydrogen peroxide leads to Neuronal Injury [neuron] (dashed line)
86. APP intracellular domain [neuron] leads to ([Induction of apoptosis], [Modulation of gene expression]) (dashed line)
87. ([Induction of apoptosis], [Modulation of gene expression]) leads to Cell death [neuron] (dashed line)
88. Insulin resistance leads to Hyperinsulinemia
89. Hyperinsulinemia leads to Sequestration of IDE
90. (RTN3, RTN4) inhibits BACE1 [neuron]
91. MPTP (PPIF:SLC25A4:SLC25A5:SLC25A6:VDAC1:VDAC2:VDAC3:INTU (SLC25A31) complex) leads to CYCS [neuron] (promoted by BAD {P} [neuron], BID [neuron]; dashed line)
92. CYCS [neuron] leads to CASP9 [neuron]
93. CASP9 [neuron] leads to CASP3 [neuron]
94. APAF1 [neuron] leads to CASP9 [neuron]
95. Ca²⁺ leads to Ca²⁺ [neuron] + ER stress [neuron] + IL1B + TNF (promoted by Anterograde cargo)
96. SNCA leads to SNCA (dashed line)
97. SNCA leads to Senile plaque (dashed line)
98. Ca²⁺ [neuron] leads to Ca²⁺ [neuron] (catalysed by (ATP2A2, ATP2A1, ATP2A3); PMID 29890840)
99. (PSEN1, PSEN2) leads to RYR3 [neuron]
100. (PSEN1, PSEN2) leads to (ITPR1, ITPR2, ITPR3)
101. (PSEN1, PSEN2) inhibits EIF2AK3 [neuron]
102. (PSEN1, PSEN2) inhibits ERN1 [neuron]
103. (PSEN1, PSEN2) inhibits ATF6 [neuron] (dashed line)
104. RYR3 [neuron] leads to Ca²⁺ [neuron]
105. EIF2AK3 [neuron] leads to EIF2S1 [neuron]
106. EIF2S1 [neuron] leads to ATF4 [neuron]
107. ATF4 [neuron] leads to Antioxidant responses Amino acid metabolism (DDIT3)
108. ERN1 [neuron] leads to XBP1 [neuron]
109. ERN1 [neuron] -- TRAF2 [neuron]
110. XBP1 [neuron] leads to ER chaperones ERAD [neuron]
111. TRAF2 [neuron] leads to MAP3K5 [neuron]
112. MAP3K5 [neuron] leads to MAP2K7 [neuron]
113. MAP2K7 [neuron] leads to (MAPK8 {P at Tyr185, P at Thr183}, MAPK10 {P at Ser407}, MAPK9 {P at Thr183, P at Ser407, P at Thr404})
114. (MAPK8 {P at Tyr185, P at Thr183}, MAPK10 {P at Ser407}, MAPK9 {P at Thr183, P at Ser407, P at Thr404}) leads to Cell death [neuron] (dashed line)
115. ATF6 [neuron] leads to ATF6 [neuron]
116. ATF6 [neuron] leads to ER chaperones (DDIT3, XBP1)
117. (beta-amyloid protein 40, beta-amyloid protein 42) inhibits 20S proteasome catalytic core (p45); 19S regulator (PSMA2:PSMB1:PSMA5:PSMB4:PSMB2:PSMA3:PSMA7:PSMA1 (LOC102152879):PSMB6:PSMA6:PSMB5:PSMA4:PSMB7:PSMB3:PSMA8:PSMD8:SEM1:PSMD1:PSMC6:PSMC5:PSMC4:PSMC3:PSMC2:PSMC1:PSMD7:PSMD6:ADRM1:PSMD4:PSMD3:PSMD2:PSMD14:PSMD13:PSMD12:PSMD9 complex)
118. 20S proteasome catalytic core (p45); 19S regulator (PSMA2:PSMB1:PSMA5:PSMB4:PSMB2:PSMA3:PSMA7:PSMA1 (LOC102152879):PSMB6:PSMA6:PSMB5:PSMA4:PSMB7:PSMB3:PSMA8:PSMD8:SEM1:PSMD1:PSMC6:PSMC5:PSMC4:PSMC3:PSMC2:PSMC1:PSMD7:PSMD6:ADRM1:PSMD4:PSMD3:PSMD2:PSMD14:PSMD13:PSMD12:PSMD9 complex) leads to ER stress [neuron] (dashed line)
119. ER stress [neuron] leads to CASP12 [neuron] (dashed line)
120. CASP12 [neuron] leads to CASP3 [neuron]
121. Ca²⁺ [neuron] leads to Ca²⁺ [neuron] (catalysed by (PSEN1, PSEN2))
122. Ca²⁺ leads to Ca²⁺ [neuron] (catalysed by CACNA1C:CACNA1D:CACNA1F:CACNA1S complex)
123. Ca²⁺ leads to Ca²⁺ [neuron] (catalysed by CHRNA7 [neuron])
124. (beta-amyloid protein 40, beta-amyloid protein 42) leads to MAP3K5 [neuron]
125. CDK5R1 [neuron] cleaves CDK5R1 [neuron] (catalysed by (CAPN1, CAPN2))
126. CDK5R1 [neuron] leads to MAPT {P} [neuron]
127. CDK5 [neuron] leads to MAPT {P} [neuron]
128. (CASP3, CASP7) leads to MAPT {P} [neuron]
129. PSEN1 [neuron] leads to GSK3B [neuron]
130. GSK3B [neuron] inhibits Kinesin 1 (KLC3, KIF5A, KIF5B, KIF5C, KLC1, KLC2 {P at Ser608}, KLC4)
131. AGEs binds AGER [neuron]
132. IL1B leads to Neuronal Injury [neuron] (dashed line)
133. AMBRA1 [neuron] leads to BECN1 {P at Ser30} [neuron]
134. (ATG2A, ATG2B) -- (WIPI1, WIPI2)
135. TNF binds TNFRSF1A
136. TNFRSF1A leads to (EIF2AK2, MAPK8, MAPK9, MAPK10, GPR83, CHUK, IKBKB) (dashed line)
137. (EIF2AK2, MAPK8, MAPK9, MAPK10, GPR83, CHUK, IKBKB) inhibits (IRS2, IRS1 {P at Tyr1179, P at Tyr896, P at Tyr989}, IRS4)
138. (IRS2, IRS1 {P at Tyr1179, P at Tyr896, P at Tyr989}, IRS4) leads to (PIK3CA, PIK3R1, PIK3R2, PIK3CB, PIK3CD, PIK3R3 (LOC100856339))
139. (PIK3CA, PIK3R1, PIK3R2, PIK3CB, PIK3CD, PIK3R3 (LOC100856339)) leads to PIP3 [neuron]
140. PIP3 [neuron] leads to (AKT1, AKT2, AKT3)
141. Defective insulin signaling [neuron] leads to Synaptic dysfunction [neuron] (dashed line)
142. Synaptic dysfunction [neuron] leads to Impaired memory [neuron] (dashed line)
143. MTOR [neuron] inhibits ULK complex (ULK2:ULK1 {P at Ser638, P at Ser758}:ATG13:ATG101:RB1CC1 complex)
144. ULK complex (ULK2:ULK1 {P at Ser638, P at Ser758}:ATG13:ATG101:RB1CC1 complex) leads to PI3K complex (ATG14:BECN1 {P at Ser30}:BECN2:PIK3R4:NRBF2:PIK3C3 {P at Ser249} complex)
145. PI3K complex (ATG14:BECN1 {P at Ser30}:BECN2:PIK3R4:NRBF2:PIK3C3 {P at Ser249} complex) leads to PI3P [neuron]
146. PI3P [neuron] leads to (WIPI1, WIPI2)
147. INS binds INSR
148. INSR leads to (IRS2, IRS1 {P at Tyr1179, P at Tyr896, P at Tyr989}, IRS4)

Also drawn, without a connecting line: (CSNK2B, CSNK2A1, CSNK2A2); (CSNK1A1, CSNK1A1L); Cx II [mitochondria]; Cx III [mitochondria]; Cx V [mitochondria]; AXIN1 [neuron]; APC [neuron]; CSNK1A1L [neuron]; AXIN2 [neuron]; APC2 [neuron]; CSNK1A1 [neuron]

Members (255): IRS2, ATG14, APP, AGER, TNFRSF1A, ATF6, NAE1, SNCA, MAPT, RTN3, APBB1, GAPDH, ADAM10, BACE1, PSENEN, PSEN1, NCSTN, APH1A, IDE, MME, LPL, APOE, LRP1, FAS, FADD, CASP8, HSD17B10, BID, CYCS, CALM2, BAD, CALM3, LOC102153034, CALML5, PPP3CA, PPP3CB, PPP3CC, PPP3R1, PPP3R2, ADAM17, PSEN2, APAF1, CASP9, CASP3, GRIN1, CACNA1C, GRIN2A, GRIN2B, GRIN2C, GRIN2D, CACNA1D, CACNA1F, CACNA1S, GNAQ, PLCB1, PLCB2, PLCB3, PLCB4, TNF, IL1B, MAPK1, MAPK3, CASP12, RYR3, ATP2A2, ATP2A1, ATP2A3, EIF2AK3, ERN1, ITPR1, ITPR2, ITPR3, CAPN1, CAPN2, CDK5R1, NOS1, CDK5, CASP7, RTN4, INS, INSR, IRS1, IRS4, PPID, MCU, AKT1, AKT2, AKT3, PIK3CA, PIK3R1, PIK3R2, PIK3CB, PIK3CD, LOC100856339, EIF2AK2, MAPK8, MAPK9, MAPK10, GPR83, CHUK, IKBKB, CHRNA7, CYBB, NOX1, NOX4, NFKB1, RELA, NRAS, KRAS, HRAS, RAF1, ARAF, BRAF, NOS2, IL1A, PTGS2, IL6, CSF1, DKK1, DKK2, DKK4, MTOR, ULK2, ULK1, ATG13, ATG101, RB1CC1, BECN1, BECN2, PIK3R4, NRBF2, PIK3C3, AMBRA1, ATG2A, ATG2B, WIPI1, WIPI2, GSK3B, KLC3, KIF5A, KIF5B, KIF5C, KLC1, KLC2, KLC4, TUBA1B, LOC608051, TUBA8, TUBA4A, TUBAL3, TUBA1C, TUBB3, TUBB4A, TUBB4B, TUBB, LOC478702, TUBB2A, TUBB1, TUBB6, WNT3A, WNT7A, WNT11, WNT1, WNT5B, WNT2, WNT2B, WNT6, WNT5A, WNT16, WNT4, WNT3, WNT10B, WNT7B, WNT10A, FZD3, FZD8, LRP5, FZD10, FZD7, SFRP4, FZD1, LRP6, FZD6, FZD5, FZD9, FZD2, DVL3, FRAT1, CSNK1E, DVL2, DVL1, FRAT2, CSNK2B, CSNK2A1, CSNK2A2, APC, CSNK1A1, AXIN1, AXIN2, APC2, CTNNB1, EIF2S1, ATF4, DDIT3, TRAF2, MAP3K5, MAP2K7, XBP1, PSMA2, PSMB1, PSMA5, PSMB4, PSMB2, PSMA3, PSMA7, LOC102152879, PSMB6, PSMA6, PSMB5, PSMA4, PSMB7, PSMB3, PSMA8, PSMD8, SEM1, PSMD1, PSMC6, PSMC5, PSMC4, PSMC3, PSMC2, PSMC1, PSMD7, PSMD6, ADRM1, PSMD4, PSMD3, PSMD2, PSMD14, PSMD13, PSMD12, PSMD9, PPIF, SLC25A4, SLC25A5, SLC25A6, VDAC1, VDAC2, VDAC3, SLC25A31, CALML4, CALML6, APH1B, MAP2K1, MAP2K2

Compounds: NO (HMDB0003378), Fe²⁺ (HMDB0000692), Hydrogen peroxide (HMDB0003125), AGEs (CHEBI:84123), beta-amyloid protein 40 (CHEBI:64646), Superoxide (CHEBI:18421), IP3 (HMDB0001498), PI3P (CHEBI:17283), Cu⁺ (HMDB0000657), Ca²⁺ (HMDB0000464), ONOO- (HMDB0002179), beta-amyloid protein 42 (CHEBI:64647), PIP3 (HMDB0004249)

Linked pathways: Induction of apoptosis; Apoptosis; Modulation of gene expression; Oxidative phosphorylation; Calcium signaling pathway; Protein oxidation; Wnt signaling pathway; APP processing; DNA damage; Inflammation; Lipid peroxidation
Diagram labels: Legend; Gene mutated in Alzheimer's; Nonamyloidogenic APP processing; Mitochondiral dysfunction; Amyloidogenic APP processing; Calcium overload; Decreased AB clearance; Fragmentation; Neuron; Axonal transport defects; Microglia; Impaired neuronal insulin signaling; Impairment of autophagy
Notes on components:
- ATG14: SOS1; son of sevenless homolog 1 (Drosophila)
- [Calcium signaling pathway]: Added tentative pathway for now, includeing the role of vitamin D in calcium signalling (in depression).
- Cx I: Mitochondrial respiratory chain complex I
- Cx II: Mitochondrial respiratory chain complex II
- Cx III: Mitochondrial respiratory chain complex III
- Cx IV: Mitochondrial respiratory chain complex IV
- Cx V: Mitochondrial proton-transporting ATP synthase complex
- [APP processing]: APP processing refers to the various ways in which the amyloid precursor protein (APP) is processed in the body.
- GPCR: Expected to mean "G protein-coupled receptors (GPCRs)", which is a family of proteins
- NRAS: SOS1; son of sevenless homolog 1 (Drosophila)
- KRAS: SOS1; son of sevenless homolog 1 (Drosophila)
- HRAS: SOS1; son of sevenless homolog 1 (Drosophila)
- RAF1: SOS1; son of sevenless homolog 1 (Drosophila)
- ARAF: SOS1; son of sevenless homolog 1 (Drosophila)
- BRAF: SOS1; son of sevenless homolog 1 (Drosophila)
- DKK1: SOS1; son of sevenless homolog 1 (Drosophila)
- DKK2: SOS1; son of sevenless homolog 1 (Drosophila)
- DKK4: SOS1; son of sevenless homolog 1 (Drosophila)
- MTOR: SOS1; son of sevenless homolog 1 (Drosophila)
- ULK2: SOS1; son of sevenless homolog 1 (Drosophila)
- ULK1 {P at Ser638, P at Ser758}: SOS1; son of sevenless homolog 1 (Drosophila)
- ATG13: SOS1; son of sevenless homolog 1 (Drosophila)
- ATG101: SOS1; son of sevenless homolog 1 (Drosophila)
- RB1CC1: SOS1; son of sevenless homolog 1 (Drosophila)
- BECN1 {P at Ser30}: SOS1; son of sevenless homolog 1 (Drosophila)
- BECN2: SOS1; son of sevenless homolog 1 (Drosophila)
- PIK3R4: SOS1; son of sevenless homolog 1 (Drosophila)
- NRBF2: SOS1; son of sevenless homolog 1 (Drosophila)
- PIK3C3 {P at Ser249}: SOS1; son of sevenless homolog 1 (Drosophila)
- AMBRA1: SOS1; son of sevenless homolog 1 (Drosophila)
- ATG2A: SOS1; son of sevenless homolog 1 (Drosophila)
- ATG2B: SOS1; son of sevenless homolog 1 (Drosophila)
- WIPI1: SOS1; son of sevenless homolog 1 (Drosophila)
- WIPI2: SOS1; son of sevenless homolog 1 (Drosophila)
- PSEN1: SOS1; son of sevenless homolog 1 (Drosophila)
- GSK3B: SOS1; son of sevenless homolog 1 (Drosophila)
- KLC3: SOS1; son of sevenless homolog 1 (Drosophila)
- KIF5A: SOS1; son of sevenless homolog 1 (Drosophila)
- KIF5B: SOS1; son of sevenless homolog 1 (Drosophila)
- KIF5C: SOS1; son of sevenless homolog 1 (Drosophila)
- KLC1: SOS1; son of sevenless homolog 1 (Drosophila)
- KLC2 {P at Ser608}: SOS1; son of sevenless homolog 1 (Drosophila)
- KLC4: SOS1; son of sevenless homolog 1 (Drosophila)
- TUBA1B: SOS1; son of sevenless homolog 1 (Drosophila)
- TUBA3E: SOS1; son of sevenless homolog 1 (Drosophila)
- TUBA3D (LOC608051): SOS1; son of sevenless homolog 1 (Drosophila)
- PEX26 (TUBA8): SOS1; son of sevenless homolog 1 (Drosophila)
- TUBA4A: SOS1; son of sevenless homolog 1 (Drosophila)
- TUBA3C: SOS1; son of sevenless homolog 1 (Drosophila)
- TUBA1A: SOS1; son of sevenless homolog 1 (Drosophila)
- TUBAL3: SOS1; son of sevenless homolog 1 (Drosophila)
- TUBA1C: SOS1; son of sevenless homolog 1 (Drosophila)
- TCF25 (TUBB3): SOS1; son of sevenless homolog 1 (Drosophila)
- TUBB4A: SOS1; son of sevenless homolog 1 (Drosophila)
- TUBB4B: SOS1; son of sevenless homolog 1 (Drosophila)
- TUBB: SOS1; son of sevenless homolog 1 (Drosophila)
- TUBB8: SOS1; son of sevenless homolog 1 (Drosophila)
- TUBB2B (LOC478702): SOS1; son of sevenless homolog 1 (Drosophila)
- TUBB2A: SOS1; son of sevenless homolog 1 (Drosophila)
- TUBB1: SOS1; son of sevenless homolog 1 (Drosophila)
- TUBB6: SOS1; son of sevenless homolog 1 (Drosophila)
- GSK3B: MOUSE:KG38 MOUSE
Literature for components:
- AGER: PMID 27313835
- DKK1: PMID 31191253
References:
- Gandy S (2005) The role of cerebral amyloid beta accumulation in common forms of Alzheimer disease. J Clin Invest. PMID 15864339
- Vargas LM et al. (2018) Amyloid-β oligomers synaptotoxicity: The emerging role of EphA4/c-Abl signaling in Alzheimer's disease. Biochim Biophys Acta Mol Basis Dis. PMID 29378302
- Lee MS et al. (2000) Neurotoxicity induces cleavage of p35 to p25 by calpain. Nature. PMID 10830966
- Avila J (2006) Tau phosphorylation and aggregation in Alzheimer's disease pathology. FEBS Lett. PMID 16529745
- Zhou X et al. (2010) Downregulation of miR-21 inhibits EGFR pathway and suppresses the growth of human glioblastoma cells independent of PTEN status. Lab Invest. PMID 20048743
- Burgos K et al. (2014) Profiles of extracellular miRNA in cerebrospinal fluid and serum from patients with Alzheimer's and Parkinson's diseases correlate with disease status and features of pathology. PLoS One. PMID 24797360
- Hébert SS et al. (2008) Loss of microRNA cluster miR-29a/b-1 in sporadic Alzheimer's disease correlates with increased BACE1/beta-secretase expression. Proc Natl Acad Sci U S A. PMID 18434550
- Cowburn RF et al. (2007) Presenilin-mediated signal transduction. Physiol Behav. PMID 17568632
- Bojarski L et al. (2008) Calcium dysregulation in Alzheimer's disease. Neurochem Int. PMID 18035450
- Takuma K et al. (2005) Mitochondrial dysfunction, endoplasmic reticulum stress, and apoptosis in Alzheimer's disease. J Pharmacol Sci. PMID 15750290
- Mattson MP (2004) Pathways towards and away from Alzheimer's disease. Nature. PMID 15295589
- Small DH et al. (2001) Alzheimer's disease and Abeta toxicity: from top to bottom. Nat Rev Neurosci. PMID 11484003
- Yang Z et al. (2011) MicroRNA hsa-miR-138 inhibits adipogenic differentiation of human adipose tissue-derived mesenchymal stem cells through adenovirus EID-1. Stem Cells Dev. PMID 20486779
- Delay C et al. (2012) MicroRNAs in Alzheimer's disease. Neurobiol Dis. PMID 22285895
- Terao M et al. (2011) Induction of miR-21 by retinoic acid in estrogen receptor-positive breast carcinoma cells: biological correlates and molecular targets. J Biol Chem. PMID 21131358
- Popugaeva E et al. (2018) Dysregulation of Intracellular Calcium Signaling in Alzheimer's Disease. Antioxid Redox Signal. PMID 29890840
- Lane-Donovan C et al. (2017) ApoE, ApoE Receptors, and the Synapse in Alzheimer's Disease. Trends Endocrinol Metab. PMID 28057414
- Papagiannakopoulos T et al. (2008) MicroRNA-21 targets a network of key tumor-suppressive pathways in glioblastoma cells. Cancer Res. PMID 18829576
- Chan XH et al. (2012) Targeting glioma stem cells by functional inhibition of a prosurvival oncomiR-138 in malignant gliomas. Cell Rep. PMID 22921398
- Hauptmann S et al. (2006) Mitochondrial dysfunction in sporadic and genetic Alzheimer's disease. Exp Gerontol. PMID 16677790
- Palomer E et al. (2019) Wnt Signaling Deregulation in the Aging and Alzheimer's Brain. Front Cell Neurosci. PMID 31191253
- Dickson DW (2004) Apoptotic mechanisms in Alzheimer neurofibrillary degeneration: cause or effect? J Clin Invest. PMID 15232608
- Shen Y et al. (2006) Distinct destructive signal pathways of neuronal death in Alzheimer's disease. Trends Mol Med. PMID 17055782
- Grimson A et al. (2007) MicroRNA targeting specificity in mammals: determinants beyond seed pairing. Mol Cell. PMID 17612493
- Katayama T et al. (2004) Induction of neuronal death by ER stress in Alzheimer's disease. J Chem Neuroanat. PMID 15363492
- Parihar MS et al. (2004) Alzheimer's disease pathogenesis and therapeutic interventions. J Clin Neurosci. PMID 15177383
- Strickland MR et al. (2019) Dr. Jekyll and Mr. Hyde: ApoE explains opposing effects of neuronal LRP1. J Clin Invest. PMID 30741722
- Tian S et al. (2010) MicroRNA-1285 inhibits the expression of p53 by directly targeting its 3' untranslated region. Biochem Biophys Res Commun. PMID 20417621
- Reese LC et al. (2008) Selective induction of calcineurin activity and signaling by oligomeric amyloid beta. Aging Cell. PMID 18782350
- Piras S et al. (2016) RAGE Expression and ROS Generation in Neurons: Differentiation versus Damage. Oxid Med Cell Longev. PMID 27313835
- Abdelmohsen K et al. (2010) miR-375 inhibits differentiation of neurites by lowering HuD levels. Mol Cell Biol. PMID 20584986
- Hölscher C (1998) Possible causes of Alzheimer's disease: amyloid fragments, free radicals, and calcium homeostasis. Neurobiol Dis. PMID 9848086
- Vallée A et al. (2016) Alzheimer Disease: Crosstalk between the Canonical Wnt/Beta-Catenin Pathway and PPARs Alpha and Gamma. Front Neurosci. PMID 27807401
- Sushma et al. (2019) Role of GPCR signaling and calcium dysregulation in Alzheimer's disease. Mol Cell Neurosci. PMID 31655116
- Ivins KJ et al. (1999) Neuronal apoptosis induced by beta-amyloid is mediated by caspase-8. Neurobiol Dis. PMID 10527810
- Wasser CR et al. (2017) Reelin: Neurodevelopmental Architect and Homeostatic Regulator of Excitatory Synapses. J Biol Chem. PMID 27994051
- Wu H et al. (2013) Regulation of microtubule-associated protein tau (MAPT) by miR-34c-5p determines the chemosensitivity of gastric cancer to paclitaxel. Cancer Chemother Pharmacol. PMID 23423488
- Bezprozvanny I et al. (2008) Neuronal calcium mishandling and the pathogenesis of Alzheimer's disease. Trends Neurosci. PMID 18675468